(R)-pantothenate biosynthesis in Sulfurospirillum diekertiae

Class: Cofactor biosynthesis. Proteins placed by automatic annotation (unreviewed entries).

Sub-pathway: (R)-pantoate from 3-methyl-2-oxobutanoate
Step 1 of 2: 3-methyl-2-oxobutanoate hydroxymethyltransferase (EC 2.1.2.11). Genes: panB (Sdiek1_0512, A0A1Y0HHY6)
  (6R)-5,10-methylene-5,6,7,8-tetrahydrofolate + 3-methyl-2-oxobutanoate + H2O = 2-dehydropantoate + (6S)-5,6,7,8-tetrahydrofolate [RHEA:11824]
Step 2 of 2: 2-dehydropantoate 2-reductase (EC 1.1.1.169). Genes: Sdiek1_1780 (A0A1Y0HLF7)
  (R)-pantoate + NADP(+) = 2-dehydropantoate + NADPH + H(+) [RHEA:16233]

Sub-pathway: beta-alanine from L-aspartate
Step 1 of 1: aspartate 1-decarboxylase (EC 4.1.1.11). Genes: panD (Sdiek1_2499, A0A1Y0HNE4)
  L-aspartate + H(+) = beta-alanine + CO2 [RHEA:19497]

Sub-pathway: (R)-pantothenate from (R)-pantoate and beta-alanine
Step 1 of 1: pantoate--beta-alanine ligase (AMP-forming) (EC 6.3.2.1). Genes: panC (Sdiek1_0546, A0A1Y0HI74)
  (R)-pantoate + beta-alanine + ATP = (R)-pantothenate + AMP + diphosphate + H(+) [RHEA:10912]
